Pathway: One carbon pool by folate - Halomonas qinghailakensis
KEGG pathway hqn00670
Organism: Halomonas qinghailakensis (Prokaryotes > Bacteria > other Gammaproteobacteria > Halomonas)
Projected from a reference pathway through KEGG orthologs, so not all of it need apply to this organism.
Only part of this genome's gene assignments is listed here.
Class: Metabolism > Metabolism of cofactors and vitamins

[Reactions]
- 5,10-Methylenetetrahydrofolate <=> 5,10-Methenyltetrahydrofolate. 5,10-Methylenetetrahydrofolate + NADP+ <=> 5,10-Methenyltetrahydrofolate + NADPH (R01220, EC 1.5.1.5). Catalysed by methylenetetrahydrofolate dehydrogenase (NADP+) / methenyltetrahydrofolate cyclohydrolase: folD (M0220_16200).
- 5,10-Methenyltetrahydrofolate <=> 10-Formyltetrahydrofolate. 5,10-Methenyltetrahydrofolate + H2O <=> 10-Formyltetrahydrofolate + H+ (R01655, EC 3.5.4.9). Catalysed by methylenetetrahydrofolate dehydrogenase (NADP+) / methenyltetrahydrofolate cyclohydrolase: folD.
- Choline => Betaine aldehyde. Choline + Acceptor <=> Betaine aldehyde + Reduced acceptor (R01025, EC 1.1.99.1). Catalysed by choline dehydrogenase: betA (M0220_15645).
- L-Methionine => S-Adenosyl-L-methionine. Orthophosphate + Diphosphate + S-Adenosyl-L-methionine <=> ATP + L-Methionine + H2O (R00177, EC 2.5.1.6). Catalysed by S-adenosylmethionine synthetase: metK (M0220_07395).
- 5-Methyltetrahydrofolate <=> Tetrahydrofolate. 5-Methyltetrahydrofolate + L-Homocysteine <=> Tetrahydrofolate + L-Methionine (R00946, EC 2.1.1.13). Catalysed by 5-methyltetrahydrofolate--homocysteine methyltransferase: metH (M0220_16490).
- Tetrahydrofolate <=> 5,10-Methylenetetrahydrofolate. [Protein]-S8-aminomethyldihydrolipoyllysine + Tetrahydrofolate <=> Dihydrolipoylprotein + 5,10-Methylenetetrahydrofolate + Ammonia (R04125, EC 2.1.2.10). Catalysed by glycine cleavage system T protein (aminomethyltransferase): gcvT (M0220_16125).
- 5,10-Methylenetetrahydrofolate <=> Dihydrofolate. dUMP + 5,10-Methylenetetrahydrofolate <=> Dihydrofolate + dTMP (R02101, EC 2.1.1.45). Catalysed by thymidylate synthase: M0220_13305.
- 5,10-Methylenetetrahydrofolate => 5-Methyltetrahydrofolate. 5-Methyltetrahydrofolate + NAD+ <=> 5,10-Methylenetetrahydrofolate + NADH + H+ (R07168, EC 1.5.1.54). Catalysed by methylenetetrahydrofolate reductase (NADH): metF (M0220_07380).
- 5,10-Methenyltetrahydrofolate => Folinic acid. Folinic acid <=> 5,10-Methenyltetrahydrofolate + H2O (R02300, EC 2.1.2.10). Catalysed by glycine cleavage system T protein (aminomethyltransferase): gcvT.
- 5,10-Methenyltetrahydrofolate => Tetrahydrofolate. 5'-Phosphoribosylglycinamide + 5,10-Methenyltetrahydrofolate + H2O <=> 5'-Phosphoribosyl-N-formylglycinamide + Tetrahydrofolate (R04326, EC 2.1.2.2). Catalysed by phosphoribosylglycinamide formyltransferase 1: purN (M0220_00120).
- 10-Formyltetrahydrofolate => Tetrahydrofolate. 10-Formyltetrahydrofolate + H2O <=> Formate + Tetrahydrofolate (R00944, EC 3.5.1.10). Catalysed by formyltetrahydrofolate deformylase: purU (M0220_17265).
- 10-Formyltetrahydrofolate <=> Tetrahydrofolate. 10-Formyltetrahydrofolate + 5'-Phosphoribosylglycinamide <=> Tetrahydrofolate + 5'-Phosphoribosyl-N-formylglycinamide (R04325, EC 2.1.2.2). Catalysed by phosphoribosylglycinamide formyltransferase 1: purN.
- 10-Formyltetrahydrofolate <=> Tetrahydrofolate. 10-Formyltetrahydrofolate + 1-(5'-Phosphoribosyl)-5-amino-4-imidazolecarboxamide <=> Tetrahydrofolate + 1-(5'-Phosphoribosyl)-5-formamido-4-imidazolecarboxamide (R04560, EC 2.1.2.3). Catalysed by phosphoribosylaminoimidazolecarboxamide formyltransferase / IMP cyclohydrolase: purH (M0220_15825).

[Other genes on the map]
- gcvP (M0220_16110): glycine cleavage system P protein (glycine dehydrogenase) [K00281; EC 1.4.4.2]
- lpdA (M0220_02765): dihydrolipoyl dehydrogenase [K00382; EC 1.8.1.4]
- gcvH (M0220_16115): glycine cleavage system H protein [K02437]

[Modules complete in this genome]
- Glycine cleavage system (M00621)
